# Mismatch repair - Tabrizicola piscis
KEGG pathway taw03430
Organism: Tabrizicola piscis (Prokaryotes > Bacteria > Alphaproteobacteria > Tabrizicola)
Genes are placed on KEGG's reference pathway by orthology. The organism may not use every step.
Class: Genetic Information Processing > Replication and repair

DNA mismatch repair (MMR) is a highly conserved biological pathway that plays a key role in maintaining genomic stability. MMR corrects DNA mismatches generated during DNA replication, thereby preventing mutations from becoming permanent in dividing cells. MMR also suppresses homologous recombination and was recently shown to play a role in DNA damage signaling. Defects in MMR are associated with genome-wide instability, predisposition to certain types of cancer including HNPCC, resistance to certain chemotherapeutic agents, and abnormalities in meiosis and sterility in mammalian systems. The Escherichia coli MMR pathway has been extensively studied and is well characterized. In E. coli, the mismatch-activated MutS-MutL-ATP complex licenses MutH to incise the nearest unmethylated GATC sequence. UvrD and an exonuclease generate a gap. This gap is filled by pol III and DNA ligase. The GATC sites are then methylated by Dam. Several human MMR proteins have been identified based on their homology to E. coli MMR proteins. These include human homologs of MutS and MutL. Although E. coli MutS and MutL proteins are homodimers, human MutS and MutL homologs are heterodimers. The role of hemimethylated dGATC sites as a signal for strand discrimination is not conserved from E. coli to human. Human MMR is presumed to be nick-directed in vivo, and is thought to discriminate daughter and template strands using a strand-specific nick.

Genes
- mutS (EI545_10860): DNA mismatch repair protein MutS [K03555]
- mutL (EI545_09360): DNA mismatch repair endonuclease MutL [K03572]
- EI545_16735: DNA helicase II [K03657; EC 5.6.2.4]
- EI545_02650: exodeoxyribonuclease VII large subunit [K03601; EC 3.1.11.6]
- EI545_10245: exodeoxyribonuclease VII small subunit [K03602; EC 3.1.11.6]
- EI545_05450: hypothetical protein [K10857; EC 3.1.11.-]
- recJ (EI545_05695): single-stranded-DNA-specific exonuclease RecJ [K07462; EC 3.1.-.-]
- ssb (EI545_01265): single-stranded DNA-binding protein [K03111]
- ssb (EI545_20885): single-stranded DNA-binding protein [K03111]
- EI545_13110: DNA polymerase III subunit alpha [K02337; EC 2.7.7.7]
- EI545_11865: DNA polymerase III subunit beta [K02338; EC 2.7.7.7]
- EI545_08770: DNA polymerase III subunit gamma/tau [K02343; EC 2.7.7.7]
- EI545_09730: DNA polymerase III subunit delta [K02340; EC 2.7.7.7]
- EI545_02395: DNA polymerase III subunit delta' [K02341; EC 2.7.7.7]
- EI545_07520: DNA polymerase III subunit epsilon [K02342; EC 2.7.7.7]
- EI545_10780: DNA polymerase III subunit epsilon [K02342; EC 2.7.7.7]
- EI545_00130: DNA polymerase III subunit chi [K02339; EC 2.7.7.7]
- ligA (EI545_01150): NAD-dependent DNA ligase LigA [K01972; EC 6.5.1.2]
- EI545_05315: hypothetical protein
